Biotin biosynthesis in Natronobacterium gregoryi SP2

Class: Cofactor biosynthesis. Proteins placed by automatic annotation (unreviewed entries).

Sub-pathway: biotin from 7,8-diaminononanoate
Step 1 of 2: dethiobiotin synthase (EC 6.3.3.3). Genes: bioD (Natgr_2206, L0AIW0)
  (7R,8S)-7,8-diammoniononanoate + CO2 + ATP = (4R,5S)-dethiobiotin + ADP + phosphate + 3 H(+) [RHEA:15805]
Step 2 of 2: biotin synthase (EC 2.8.1.6). Genes: bioB (Natgr_2203, L0AHU4)
  (4R,5S)-dethiobiotin + (sulfur carrier)-SH + 2 reduced [2Fe-2S]-[ferredoxin] + 2 S-adenosyl-L-methionine = (sulfur carrier)-H + biotin + 2 5'-deoxyadenosine + 2 L-methionine + 2 oxidized [2Fe-2S]-[ferredoxin] [RHEA:22060]
